Protein lipoylation via endogenous pathway in Endozoicomonas montiporae

Class: Protein modification. Proteins placed by automatic annotation (unreviewed entries).

Sub-pathway: protein N(6)-(lipoyl)lysine from octanoyl-[acyl-carrier-protein]
Step 1 of 2: lipoyl(octanoyl) transferase (EC 2.3.1.181). Genes: lipB (GZ77_11765, A0A081N902)
  octanoyl-[ACP] + L-lysyl-[protein] = N(6)-octanoyl-L-lysyl-[protein] + holo-[ACP] + H(+) [RHEA:17665]
Step 2 of 2: lipoyl synthase (EC 2.8.1.8). Genes: lipA (GZ77_11760, A0A081N901)
  [[Fe-S] cluster scaffold protein carrying a second [4Fe-4S](2+) cluster] + N(6)-octanoyl-L-lysyl-[protein] + 2 oxidized [2Fe-2S]-[ferredoxin] + 2 S-adenosyl-L-methionine + 4 H(+) = [[Fe-S] cluster scaffold protein] + N(6)-[(R)-dihydrolipoyl]-L-lysyl-[protein] + 4 Fe(3+) + 2 hydrogen sulfide + 2 5'-deoxyadenosine + 2 L-methionine + 2 reduced [2Fe-2S]-[ferredoxin] [RHEA:16585]
